Lysine biosynthesis in unclassified Barnesiellaceae (metagenomic species pangenome msp_0702)
Subsystem of Gut microbiome atlas model msp_0702, a genome-scale metabolic model of unclassified Barnesiellaceae (metagenomic species pangenome msp_0702). It holds 16 reactions.
The model file names no subsystems; reactions are grouped by the subsystem or pathway that their identifiers have in BiGG, VMH, KEGG or MetaCyc, so a group may be only a fragment of its pathway.

- 2-Oxoglutarate + L-2-Aminoadipate ⇌ L-Glutamate + 2-Oxoadipate in the cytosol. L-2-Aminoadipate:2-oxoglutarate aminotransferase (EC 2.6.1.39), no gene assigned.
- 2-Oxoglutarate + N-acetyl-LL-2,6-diaminopimelate ⇌ L-Glutamate + L-2-Acetamido-6-oxopimelate in the cytosol. Acetyl-L,L-diaminopimelate aminotransferase (EC 2.6.1.-), no gene assigned.
- 2-Oxoglutarate + N-Succinyl-L-2,6-diaminopimelate ⇌ L-Glutamate + N-Succinyl-L-2-amino-6-oxopimelate in the cytosol. N-Succinyl-L-2,6-diaminoheptanedioate:2-ocoglytarate (EC 2.6.1.17), no gene assigned.
- CoA + N-Succinyl-L-2-amino-6-oxopimelate → H2O + Succinyl-CoA + tetrahydrodipicolinate in the cytosol. Succinyl-CoA:2,3,4,5-tetrahydropyridine-2,6-dicarboxylate (EC 2.3.1.117), no gene assigned.
- NAD + tetrahydrodipicolinate ⇌ NADH + H+ + Dihydrodipicolinate in the cytosol. 2,3,4,5-Tetrahydrodipicolinate:NAD+ oxidoreductase (EC 1.3.1.26), no gene assigned.
- NADP + tetrahydrodipicolinate ⇌ NADPH + H+ + Dihydrodipicolinate in the cytosol. 2,3,4,5-Tetrahydrodipicolinate:NADP+ oxidoreductase (EC 1.3.1.26), no gene assigned.
- H2O + Acetyl-CoA + tetrahydrodipicolinate ⇌ CoA + L-2-Acetamido-6-oxopimelate in the cytosol. Acetyl-CoA:L-2,3,4,5-tetrahydrodipicolinate N2-acetyltransferase (EC 2.3.1.89), no gene assigned.
- H2O + N-acetyl-LL-2,6-diaminopimelate → Acetate + LL-2,6-Diaminopimelate in the cytosol. N6-Acetyl-LL-2,6-diaminoheptanedioate amidohydrolase (EC 3.5.1.47), no gene assigned.
- H2O + N-Succinyl-L-2,6-diaminopimelate ⇌ Succinate + LL-2,6-Diaminopimelate in the cytosol. N-Succinyl-LL-2,6-diaminoheptanedioate amidohydrolase (EC 3.5.1.18), no gene assigned.
- LL-2,6-Diaminopimelate ⇌ meso-2,6-Diaminopimelate in the cytosol. LL-2,6-Diaminoheptanedioate 2-epimerase (EC 5.1.1.7), no gene assigned.
- H+ + meso-2,6-Diaminopimelate → CO2 + L-Lysine in the cytosol. meso-2,6-Diaminoheptanedioate carboxy-lyase (EC 4.1.1.20), no gene assigned.
- NADH + 2-Oxoglutarate + L-Lysine + H+ → H2O + NAD + Saccharopine in the cytosol. N6-(L-1,3-Dicarboxypropyl)-L-lysine:NAD+ oxidoreductase (EC 1.5.1.7), no gene assigned.
- H2O + NADP + meso-2,6-Diaminopimelate ⇌ NADPH + NH3 + H+ + L-2-Amino-6-oxopimelate in the cytosol. meso-2,6-diaminoheptanedioate:NADP+ oxidoreductase (deaminating) (EC 1.4.1.16), no gene assigned.
- ATP + meso-2,6-Diaminopimelate + UDP-N-acetylmuramoyl-L-alanyl-D-glutamate → ADP + Phosphate + H+ + UDP-N-acetylmuramoyl-L-alanyl-D-gamma-glutamyl-meso-2-6-diaminopimelate in the cytosol. UDP-N-acetylmuramoyl-L-alanyl-D-glutamate:meso-2,6- (EC 6.3.2.13), no gene assigned.
- ATP + Ala-Ala + UDP-N-acetylmuramoyl-L-alanyl-D-gamma-glutamyl-meso-2-6-diaminopimelate → ADP + Phosphate + H+ + UDP-N-acetylmuramoyl-L-alanyl-D-glutamyl-6-carboxy-L-lysyl-D-alanyl- D-alanine in the cytosol. UDP-N-acetylmuramoyl-L-alanyl-D-glutamyl-meso-2,6- (EC 6.3.2.10, 6.3.2.15), no gene assigned.
- 2-Oxoglutarate + LL-2,6-Diaminopimelate → H2O + L-Glutamate + H+ + tetrahydrodipicolinate in the cytosol. LL-2,6-diaminoheptanedioate:2-oxoglutarate aminotransferase (EC 2.6.1.83), no gene assigned.